Organism: Ligilactobacillus salitolerans. Proteins placed by automatic annotation (unreviewed entries).

Sub-pathway: L-asparagine from L-aspartate (ammonia route)
Step 1 of 1: aspartate--ammonia ligase (EC 6.3.1.1). Genes: asnA (LFYK43_00560, A0A401IPX4)
  L-aspartate + NH4(+) + ATP = L-asparagine + AMP + diphosphate + H(+) [RHEA:11372]

Pathway: L-asparagine biosynthesis (amino-acid biosynthesis) in Ligilactobacillus salitolerans.
